Anaplerotic Reactions in Clostridium saccharobutylicum DSM 13864
Subsystem of EMBL GEMs Clostridium saccharobutylicum DSM 13864, a genome-scale metabolic model of Clostridium saccharobutylicum DSM 13864. It holds 5 reactions and 6 genes.
The model file names no subsystems; reactions are grouped by the subsystem or pathway that their identifiers have in BiGG, VMH, KEGG or MetaCyc, so a group may be only a fragment of its pathway.

1. Malic enzyme (NAD), EC 1.1.1.39
   L-Malate + NAD+ => CO2 + NADH + Pyruvate  (cytosol)
   Genes: CLSA_RS13910 [WP_022746997_1] or CLSA_RS16690 [WP_041716728_1]

2. Malic enzyme (NADP), EC 1.1.1.40
   L-Malate + NADP+ => CO2 + NADPH + Pyruvate  (cytosol)
   Genes: CLSA_RS15450 [WP_022747330_1]

3. Inorganic diphosphatase, EC 3.6.1.1
   H2O + Diphosphate => H+ + 2 Phosphate  (cytosol)
   Genes: surE [WP_022746589_1] or CLSA_RS18805 [WP_022749100_1]

4. Inorganic triphosphatase, EC 3.6.1.25
   H2O + Inorganic triphosphate => H+ + Phosphate + Diphosphate  (cytosol)
   Genes: surE [WP_022746589_1]

5. Phosphoenolpyruvate carboxykinase, EC 4.1.1.49
   ATP + Oxaloacetate => ADP + CO2 + Phosphoenolpyruvate  (cytosol)
   Genes: pckA [WP_022747647_1]

Genes: CLSA_RS13910, CLSA_RS16690, CLSA_RS15450, surE, CLSA_RS18805, pckA